# nizatidine pharmacodynamics pathway

Organism: Ictidomys tridecemlineatus
Source: Rat Genome Database Pathway Ontology annotations
Evidence codes: ISO sequence orthology

The pathway of nizatidine-target interaction and of the biochemical or physiological responses to drug. The drug is a histamine H2 receptor specific antagonist used for the treatment of various acid disorders. Genetic variations can cause differences in the response of the organism to the drug.

Genes annotated directly: ISO from SMPDB (11):
- Atp4a (ATPase H+/K+ transporting subunit alpha)
- Atp4b (ATPase H+/K+ transporting subunit beta)
- Ca1 (carbonic anhydrase 1)
- Cckbr (cholecystokinin B receptor)
- Chrm3 (cholinergic receptor muscarinic 3)
- Clic2 (CLIC family member 2)
- Gast (gastrin)
- Hrh2 (histamine receptor H2)
- Slc26a3 (solute carrier family 26 member 3)
- Sst (somatostatin)
- Sstr4 (somatostatin receptor 4)

Identifier: PW:0001906
Parent terms: is a nizatidine drug pathway
